Organism: Herbidospora galbida. Proteins placed by automatic annotation (unreviewed entries).

Member: phosphatidylglycerol--prolipoprotein diacylglyceryl transferase (EC 2.5.1.145). Genes: lgt (FDA94_22870, A0A4U3MAB5)
  L-cysteinyl-[prolipoprotein] + a 1,2-diacyl-sn-glycero-3-phospho-(1'-sn-glycerol) = an S-1,2-diacyl-sn-glyceryl-L-cysteinyl-[prolipoprotein] + sn-glycerol 1-phosphate + H(+) [RHEA:56712]

Pathway: lipoprotein biosynthesis (diacylglyceryl transfer) (protein modification) in Herbidospora galbida.
